PpGpp biosynthesis in Brevibacillus laterosporus

Class: Purine metabolism. Proteins placed by automatic annotation (unreviewed entries).

Sub-pathway: ppGpp from GTP
Step 1 of 2: GTP diphosphokinase (EC 2.7.6.5). Genes: EEL30_12935 (A0A502IFE3)
  GTP + ATP = guanosine 3'-diphosphate 5'-triphosphate + AMP [RHEA:22088]

Not placed at a step:
Other members. Genes: EEL30_01560 (A0A502IJV5), EEL30_17960 (A0A502INY2), EEL30_19050 (A0A502ITU2), EEL30_23945 (A0A502IZ38)
